DUMP biosynthesis in Streptomyces diacarni

Class: Pyrimidine metabolism. Proteins placed by automatic annotation (unreviewed entries).

Sub-pathway: dUMP from dCTP
Step 1 of 1: dCTP deaminase (dUMP-forming) (EC 3.5.4.30). Genes: dcd (DTL70_13970, A0A367F2N8)
  dCTP + 2 H2O = dUMP + NH4(+) + diphosphate [RHEA:19205]

Sub-pathway: dUMP from dCTP (dUTP route)
Step 2 of 2: dUTP diphosphatase (EC 3.6.1.23). Genes: dut (DTL70_01525, A0A367FEZ9)
  dUTP + H2O = dUMP + diphosphate + H(+) [RHEA:10248]
